EMBL GEMs Anaerotignum neopropionicum DSM 3847: Glycolysis / Gluconeogenesis
Organism: Anaerotignum neopropionicum DSM 3847
19 reactions and 27 genes.
The model file names no subsystems; reactions are grouped by the subsystem or pathway that their identifiers have in BiGG, VMH, KEGG or MetaCyc, so a group may be only a fragment of its pathway.

1. Alcohol dehydrogenase (ethanol, NADP), EC 1.1.1.1, 1.1.1.184, 1.1.1.2
   Ethanol + Nicotinamide adenine dinucleotide phosphate ⇌ Acetaldehyde + H+ + Nicotinamide adenine dinucleotide phosphate - reduced  (cytosol)
   Genes: WP_066083325.1 or WP_066087451.1

2. Enolase, EC 4.2.1.11
   D-Glycerate 2-phosphate ⇌ H2O + Phosphoenolpyruvate  (cytosol)
   Genes: WP_066088097.1

3. Pyruvate kinase, EC 2.7.1.40
   ADP + H+ + Phosphoenolpyruvate → ATP + Pyruvate  (cytosol)
   Genes: WP_066087983.1

4. L-lactate dehydrogenase, EC 1.1.1.27
   L-Lactate + Nicotinamide adenine dinucleotide ⇌ H+ + Nicotinamide adenine dinucleotide - reduced + Pyruvate  (cytosol)
   Genes: WP_066083557.1 or WP_066087557.1

5. Phosphoglycerate mutase, EC 5.4.2.12
   D-Glycerate 2-phosphate ⇌ 3-Phospho-D-glycerate  (cytosol)
   Genes: WP_066087381.1 or WP_066088100.1 or WP_066088194.1

6. Phosphoglycerate kinase, EC 2.7.2.3
   3-Phospho-D-glycerate + ATP ⇌ 3-Phospho-D-glyceroyl phosphate + ADP  (cytosol)
   Genes: WP_066088109.1

7. Glyceraldehyde-3-phosphate dehydrogenase, EC 1.2.1.59
   Glyceraldehyde 3-phosphate + Nicotinamide adenine dinucleotide + Phosphate ⇌ 3-Phospho-D-glyceroyl phosphate + H+ + Nicotinamide adenine dinucleotide - reduced  (cytosol)
   Genes: WP_066088819.1

8. Fructose-bisphosphate aldolase, EC 4.1.2.13
   D-Fructose 1,6-bisphosphate ⇌ Dihydroxyacetone phosphate + Glyceraldehyde 3-phosphate  (cytosol)
   Genes: WP_066083875.1 or WP_066087872.1

9. Triose-phosphate isomerase, EC 5.3.1.1
   Dihydroxyacetone phosphate ⇌ Glyceraldehyde 3-phosphate  (cytosol)
   Genes: WP_066088103.1

10. Fructose-bisphosphatase, EC 3.1.3.11
   D-Fructose 1,6-bisphosphate + H2O → D-Fructose 6-phosphate + Phosphate  (cytosol)
   Genes: WP_066090880.1

11. Phosphofructokinase, EC 2.7.1.11
   ATP + D-Fructose 6-phosphate → ADP + D-Fructose 1,6-bisphosphate + H+  (cytosol)
   Genes: WP_066086597.1 or WP_066087986.1

12. Glucose-6-phosphate isomerase, EC 5.3.1.9
   D-Glucose 6-phosphate ⇌ D-Fructose 6-phosphate  (cytosol)
   Genes: WP_083532023.1

13. Glucose-6-phosphate phosphatase, EC 3.1.3.9
   D-Glucose 6-phosphate + H2O → D-Glucose + Phosphate  (cytosol)
   Genes: WP_066090632.1

14. Hexokinase (D-glucose:ATP), EC 2.7.1.2
   ATP + D-Glucose → ADP + D-Glucose 6-phosphate + H+  (cytosol)
   Genes: WP_066086769.1 or WP_083531826.1

15. 1,4-alpha-glucan branching enzyme (glycogen -> bglycogen), EC 2.4.1.18
   Glycogen → Branching glycogen  (cytosol)
   Genes: WP_066084137.1

16. Glycogen phosphorylase, EC 2.4.1.1
   Branching glycogen + Phosphate → D-Glucose 1-phosphate  (cytosol)
   Genes: WP_066083239.1

17. Glucose-1-phosphate adenylyltransferase, EC 2.7.7.27
   ATP + D-Glucose 1-phosphate + H+ → ADPglucose + Diphosphate  (cytosol)
   Genes: WP_066090584.1 or WP_066090588.1

18. Glycogen synthase (ADPGlc), EC 2.4.1.21
   ADPglucose → ADP + Glycogen + H+  (cytosol)
   Genes: WP_066090924.1 or WP_083532037.1

19. Glycogen phosphorylase
   Glycogen + Phosphate → D-Glucose 1-phosphate  (cytosol)
   Genes: WP_066083239.1 or WP_066084137.1

Genes: WP_066083325.1, WP_066087451.1, WP_066088097.1, WP_066083875.1, WP_066087872.1, WP_066090880.1, WP_066090632.1, WP_066088819.1, WP_066084137.1, WP_066083239.1, WP_066090924.1, WP_083532037.1, WP_066090584.1, WP_066090588.1, WP_066086769.1, WP_083531826.1, WP_066083557.1, WP_066087557.1, WP_066086597.1, WP_066087986.1, WP_083532023.1, WP_066088109.1, WP_066087381.1, WP_066088100.1, WP_066088194.1, WP_066087983.1, WP_066088103.1